Carbohydrate-active enzymes of one genome, by CAZy family (locus or protein name [GenBank protein]).
Glycoside Hydrolases (GH) in 38 proteins; GlycosylTransferases (GT) in 43 proteins; Polysaccharide Lyases (PL) in 7 proteins; Carbohydrate Esterases (CE) in 3 proteins; Carbohydrate-Binding Modules (CBM) in 5 proteins

GH1 (3): I6N93_06995 (AscB) [QPQ25503.1]; I6N93_07690 [QPQ25625.1]; I6N93_10360 [QPQ23083.1]
GH3 (2): I6N93_06725 (NagZ) [QPQ25832.1]; I6N93_09705 (BglX) [QPQ22965.1]
GH4 (1): I6N93_07265 [QPQ25550.1]
GH8 (2): I6N93_16460 [QPQ25950.1]; I6N93_10845 (BcsZ) [QPQ25880.1]
GH12 (1): I6N93_02595 [QPQ24720.1]
GH13 (3): I6N93_03255 [QPQ25787.1]; I6N93_03265 [QPQ24838.1]; I6N93_01795 [QPQ24569.1]
GH19 (1): I6N93_03360 [QPQ24854.1]
GH23 (4): I6N93_11940 (MltF) [QPQ23359.1]; I6N93_02035 (SltY) [QPQ24614.1]; I6N93_04165 (MltC) [QPQ25798.1]; I6N93_13680 [QPQ23640.1]
GH23+CBM50+CBM50 (1): I6N93_12900 (MltD) [QPQ23517.1]
GH28 (2): PehX [AID55362.1]; I6N93_00885 [QPQ24407.1]
GH31 (1): I6N93_06220 [QPQ25364.1]
GH32 (2): I6N93_11585 [QPQ23297.1]; I6N93_15300 [QPQ23922.1]
GH37 (1): I6N93_09240 (TreA) [QPQ22888.1]
GH39 (1): I6N93_05810 [QPQ25295.1]
GH68 (1): I6N93_03210 [QPQ24828.1]
GH73 (1): I6N93_06385 (FlgJ) [QPQ25392.1]
GH77 (1): I6N93_01150 (MalQ) [QPQ24454.1]
GH102 (1): I6N93_04300 (MltA) [QPQ25022.1]
GH103 (1): I6N93_13430 (MltB) [QPQ23594.1]
GH108 (1): I6N93_14245 [QPQ23741.1]
GH186 (1): I6N93_06570 [QPQ25830.1]
GHnc (4): I6N93_10525 [QPQ23108.1]; I6N93_03860 [QPQ24946.1]; I6N93_03885 [QPQ24950.1]; I6N93_06680 (MltG) [QPQ25445.1]
GT2 (6): I6N93_16930 [QPQ24207.1]; I6N93_12920 [QPQ23520.1]; I6N93_10835 (BcsA) [QPQ23162.1]; I6N93_06575 (MdoH) [QPQ25425.1]; I6N93_00530 [QPQ24345.1]; I6N93_05785 [QPQ25290.1]
GT2+GT2 (2): I6N93_06490 [QPQ25412.1]; I6N93_16480 (BcsA) [QPQ24128.1]
GT4 (14): I6N93_13545 [QPQ23615.1]; I6N93_13500 [QPQ23606.1]; I6N93_13540 (fragment) [QPQ23614.1]; I6N93_05765 [QPQ25287.1]; I6N93_13535 [QPQ23613.1]; I6N93_13530 [QPQ23612.1]; I6N93_13515 [QPQ23609.1]; I6N93_00540 [QPQ24347.1]; I6N93_05770 [QPQ25288.1]; I6N93_13520 [QPQ23610.1]; I6N93_00545 [QPQ24348.1]; I6N93_13560 [QPQ23618.1]; I6N93_13555 [QPQ23617.1]; I6N93_05790 [QPQ25291.1]
GT9 (4): I6N93_00560 [QPQ24351.1]; I6N93_00550 (RfaQ) [QPQ24349.1]; I6N93_00575 (RfaC) [QPQ24354.1]; I6N93_00580 (RfaF) [QPQ24355.1]
GT19 (1): I6N93_04455 (LpxB) [QPQ25050.1]
GT20 (2): I6N93_12950 [QPQ23526.1]; I6N93_00990 (OtsA) [QPQ24423.1]
GT26 (1): I6N93_00955 (RffM) [QPQ24420.1]
GT28 (1): I6N93_02435 (MurG) [QPQ24690.1]
GT30 (1): I6N93_00535 (WaaA) [QPQ24346.1]
GT51 (3): I6N93_01245 (MrcA) [QPQ24472.1]; I6N93_15485 (MtgA) [QPQ23956.1]; I6N93_12240 (MrcB) [QPQ23406.1]
GT56 (1): I6N93_00945 [QPQ24418.1]
GT81 (1): I6N93_07780 [QPQ25641.1]
GT84+GH189+GH94 (1): I6N93_07750 [QPQ25845.1]
GT119 (2): I6N93_02430 (FtsW) [QPQ24689.1]; I6N93_05265 (MrdB) [QPQ25200.1]
GT120 (1): I6N93_00950 (WzyE) [QPQ24419.1]
GTnc (2): I6N93_12925 [QPQ23521.1]; I6N93_05795 [QPQ25292.1]
PL1 (4): pectate lyase E (PelE) [AID55365.1]; pectate lyase E (PelE) [AID55366.1]; I6N93_11905 [QPQ23353.1]; I6N93_11910 [QPQ23354.1]
PL3 (1): I6N93_08020 [QPQ25688.1]
PL9 (2): pectate lyase [AID55367.1]; I6N93_08975 [QPQ22839.1]
CE4 (1): I6N93_03285 (PuuE) [QPQ25788.1]
CE9 (1): I6N93_05405 (NagA) [QPQ25222.1]
CE11 (1): I6N93_02465 (LpxC) [QPQ24696.1]
CBM50 (2): I6N93_03110 (NlpD) [QPQ25785.1]; I6N93_08755 (MepM) [QPQ22799.1]
CBM50+CBM50 (1): I6N93_01865 (AmiB) [QPQ24581.1]
CBM63 (1): I6N93_07795 [QPQ25644.1]

This is Lonsdalea populi N-5-1.